A KEGG organism pathway
Organism: Photorhabdus asymbiotica (Prokaryotes > Bacteria > Enterobacteria > Photorhabdus)
Derived from the reference map by orthology, which does not show that the pathway is active here.

## Reaction sequence 1
(1) Pyruvate + Thiamin diphosphate => 2-(alpha-Hydroxyethyl)thiamine diphosphate. Pyruvate + Thiamin diphosphate <=> 2-(alpha-Hydroxyethyl)thiamine diphosphate + CO2 (R00014, EC 1.2.4.1). Catalysed by pyruvate dehydrogenase E1 component: aceE (PAU_01138).
(2) 2-(alpha-Hydroxyethyl)thiamine diphosphate + Enzyme N6-(lipoyl)lysine <=> [Dihydrolipoyllysine-residue acetyltransferase] S-acetyldihydrolipoyllysine + Thiamin diphosphate (R03270, EC 1.2.4.1). Catalysed by pyruvate dehydrogenase E1 component: aceE.
(3) [Dihydrolipoyllysine-residue acetyltransferase] S-acetyldihydrolipoyllysine <=> Acetyl-CoA + Enzyme N6-(dihydrolipoyl)lysine. Acetyl-CoA + Enzyme N6-(dihydrolipoyl)lysine <=> CoA + [Dihydrolipoyllysine-residue acetyltransferase] S-acetyldihydrolipoyllysine (R02569, EC 2.3.1.12). Catalysed by pyruvate dehydrogenase E2 component (dihydrolipoyllysine-residue acetyltransferase): aceF (PAU_01139).
Alternative to steps 1-3: Pyruvate => Acetyl-CoA. Pyruvate + CoA + NAD+ <=> Acetyl-CoA + CO2 + NADH + H+ (R00209, EC 1.2.1.104). Catalysed by pyruvate dehydrogenase E1 component: aceE; dihydrolipoyl dehydrogenase: lpdA (PAU_01140); pyruvate dehydrogenase E2 component (dihydrolipoyllysine-residue acetyltransferase): aceF.
(4) Enzyme N6-(dihydrolipoyl)lysine <=> Enzyme N6-(lipoyl)lysine. Enzyme N6-(dihydrolipoyl)lysine + NAD+ <=> Enzyme N6-(lipoyl)lysine + NADH + H+ (R07618, EC 1.8.1.4). Catalysed by dihydrolipoyl dehydrogenase: lpdA.

## Reaction sequence 2
(1) Acetyl-CoA <=> Acetyl phosphate. Acetyl-CoA + Orthophosphate <=> CoA + Acetyl phosphate (R00230, EC 2.3.1.8). Catalysed by phosphate acetyltransferase: pta (PAU_01512).
(2) Acetyl phosphate <=> Acetate. ATP + Acetate <=> ADP + Acetyl phosphate (R00315, EC 2.7.2.1). Catalysed by acetate kinase: ackA (PAU_01513).

## Reaction sequence 3
(1) Phosphoenolpyruvate + CO2 => Oxaloacetate. Orthophosphate + Oxaloacetate <=> H2O + Phosphoenolpyruvate + CO2 (R00345, EC 4.1.1.31). Catalysed by phosphoenolpyruvate carboxylase: ppc (PAU_04239).
(2) Oxaloacetate <=> (S)-Malate. (S)-Malate + NAD+ <=> Oxaloacetate + NADH + H+ (R00342, EC 1.1.1.37). Catalysed by malate dehydrogenase: mdh (PAU_04048).

## Further reactions
(S)-Malate <=> Pyruvate + CO2. (S)-Malate + NADP+ <=> Pyruvate + CO2 + NADPH + H+ (R00216, EC 1.1.1.40). Catalysed by malate dehydrogenase (oxaloacetate-decarboxylating)(NADP+): maeB (PAU_01820).
Pyruvate <=> Phosphoenolpyruvate. ATP + Pyruvate + H2O <=> AMP + Phosphoenolpyruvate + Orthophosphate (R00199, EC 2.7.9.2). Catalysed by pyruvate, water dikinase: ppsA (PAU_01902).
Phosphoenolpyruvate => Pyruvate. ATP + Pyruvate <=> ADP + Phosphoenolpyruvate (R00200, EC 2.7.1.40). Catalysed by pyruvate kinase: pykF (PAU_01920), pykA (PAU_02458).
Acetyl phosphate => Acetate. Acetyl phosphate + H2O <=> Acetate + Orthophosphate (R00317, EC 3.6.1.7). Catalysed by acylphosphatase: PAU_02732.
Acetyl-CoA + Formate <=> Pyruvate. Acetyl-CoA + Formate <=> CoA + Pyruvate (R00212, EC 2.3.1.54). Catalysed by formate C-acetyltransferase: pflB (PAU_02837).
Acetate <=> Acetyl adenylate. ATP + Acetate <=> Diphosphate + Acetyl adenylate (R00316, EC 6.2.1.1). Catalysed by acetyl-CoA synthetase: acs (PAU_00062).
Acetyl adenylate <=> Acetyl-CoA. Acetyl adenylate + CoA <=> AMP + Acetyl-CoA (R00236, EC 6.2.1.1). Catalysed by acetyl-CoA synthetase: acs.
Acetyl-CoA => Acetoacetyl-CoA. 2 Acetyl-CoA <=> CoA + Acetoacetyl-CoA (R00238, EC 2.3.1.9). Catalysed by acetyl-CoA C-acetyltransferase: yqeF (PAU_03772).
Acetyl-CoA => (S)-Malate. (S)-Malate + CoA <=> Acetyl-CoA + H2O + Glyoxylate (R00472, EC 2.3.3.9). Catalysed by malate synthase: aceB (PAU_00416).
(S)-Malate <=> Pyruvate. (S)-Malate + NAD+ <=> Pyruvate + CO2 + NADH + H+ (R00214, EC 1.1.1.38). Catalysed by malate dehydrogenase (oxaloacetate-decarboxylating): sfcA (PAU_02896).
Acetyl-CoA => Malonyl-CoA. ATP + Acetyl-CoA + HCO3- <=> ADP + Orthophosphate + Malonyl-CoA (R00742, EC 6.4.1.2). Catalysed by acetyl-CoA carboxylase, biotin carboxylase subunit: accC (PAU_03707), PAU_02227; acetyl-CoA carboxylase carboxyl transferase subunit alpha: accA (PAU_00660); acetyl-CoA carboxylase carboxyl transferase subunit beta: accD (PAU_01453); acetyl-CoA carboxylase biotin carboxyl carrier protein: accB (PAU_03706); acetyl-CoA/propionyl-CoA/long-chain acyl-CoA carboxylase, biotin carboxylase, biotin carboxyl carrier protein: PAU_00440.
Acetyl-CoA => alpha-Isopropylmalate. alpha-Isopropylmalate + CoA <=> Acetyl-CoA + 3-Methyl-2-oxobutanoic acid + H2O (R01213, EC 2.3.3.13). Catalysed by 2-isopropylmalate synthase: leuA (PAU_01097).
Pyruvate <=> (R)-Lactate. (R)-Lactate + Quinone <=> Pyruvate + Hydroquinone (R11591, EC 1.1.5.12). Catalysed by D-lactate dehydrogenase (quinone): dld (PAU_01690).
(R)-Lactate <=> Pyruvate. (R)-Lactate + NAD+ <=> Pyruvate + NADH + H+ (R00704, EC 1.1.1.28). Catalysed by D-lactate dehydrogenase (quinone): dld; D-lactate dehydrogenase: ldhA (PAU_02421).
Oxaloacetate <=> Phosphoenolpyruvate. ATP + Oxaloacetate <=> ADP + Phosphoenolpyruvate + CO2 (R00341, EC 4.1.1.49). Catalysed by phosphoenolpyruvate carboxykinase (ATP): pckA (PAU_00083).
Phosphoenolpyruvate => Pyruvate. Nucleoside triphosphate + Pyruvate <=> NDP + Phosphoenolpyruvate (R02320, EC 2.7.1.40). Catalysed by pyruvate kinase: pykF, pykA.
(S)-Malate <=> Fumarate. (S)-Malate <=> Fumarate + H2O (R01082, EC 4.2.1.2). Catalysed by fumarate hydratase, class II: fumC (PAU_02159).
Fumarate => Succinate. Quinone + Succinate <=> Hydroquinone + Fumarate (R02164, EC 1.3.5.1). Catalysed by succinate dehydrogenase flavoprotein subunit: frdA (PAU_03748); succinate dehydrogenase iron-sulfur subunit: frdB (PAU_03749); succinate dehydrogenase subunit C: frdC (PAU_03750); succinate dehydrogenase subunit D: frdD (PAU_03751).
Acetaldehyde <=> Acetyl-CoA. Acetaldehyde + CoA + NAD+ <=> Acetyl-CoA + NADH + H+ (R00228, EC 1.2.1.10). Catalysed by acetaldehyde dehydrogenase / alcohol dehydrogenase: adhE (PAU_02030).
Acetaldehyde <=> Acetate. Acetaldehyde + NAD+ + H2O <=> Acetate + NADH + H+ (R00710, EC 1.2.1.3). Catalysed by aldehyde dehydrogenase (NAD+): aldB (PAU_01081).
Ethanol <=> Acetaldehyde. Ethanol + NAD+ <=> Acetaldehyde + NADH + H+ (R00754, EC 1.1.1.1). Catalysed by S-(hydroxymethyl)glutathione dehydrogenase / alcohol dehydrogenase: adhC (PAU_03905); acetaldehyde dehydrogenase / alcohol dehydrogenase: adhE; alcohol dehydrogenase: yiaY (PAU_02881).
(R)-S-Lactoylglutathione => (R)-Lactate. (R)-S-Lactoylglutathione + H2O <=> Glutathione + (R)-Lactate (R01736, EC 3.1.2.6). Catalysed by hydroxyacylglutathione hydrolase: gloB (PAU_00858), ycbL (PAU_02767).
(R)-Lactaldehyde <=> Methylglyoxal. (R)-Lactaldehyde + NAD+ <=> Methylglyoxal + NADH + H+ (R02527, EC 1.1.1.79). Catalysed by glyoxylate/hydroxypyruvate reductase: ycdW (PAU_02507).
(R)-S-Lactoylglutathione <=> Methylglyoxal. (R)-S-Lactoylglutathione <=> Glutathione + Methylglyoxal (R02530, EC 4.4.1.5). Catalysed by lactoylglutathione lyase: gloA (PAU_01932).

Name of this pathway: Pyruvate metabolism - Photorhabdus asymbiotica
KEGG pathway pay00620
Class: Metabolism > Carbohydrate metabolism

## Modules complete in this genome
Phosphate acetyltransferase-acetate kinase pathway, acetyl-CoA => acetate (M00579)
CAM (Crassulacean acid metabolism), dark (M00168)
Pyruvate oxidation, pyruvate => acetyl-CoA (M00307)
